# Two-component system - Clostridium cf. saccharolyticum K10
KEGG pathway cso02020
Organism: Clostridium cf. saccharolyticum K10 (Prokaryotes > Bacteria > Clostridia > Lacrimispora)
Derived from the reference map by orthology, which does not show that the pathway is active here.
Class: Environmental Information Processing > Signal transduction

Interactions and regulation (reference wiring, genes placed by orthology)
  Key: -> activation, -| inhibition, => induced expression, =| repressed expression, --- binding, -+- dissociation, ..> indirect effect, -/- lost interaction, ... state change.
  Orthophosphate is linked to CLS_27270 [phoR] (relation type not given)
  CLS_27270 [phoR] -> CLS_27280 [phoB1] (phosphorylation)
  CLS_39260 [vanSB] -> CLS_07200 [vanRB]/CLS_04690 [vanRC] (phosphorylation)
  CLS_07200 [vanRB]/CLS_04690 [vanRC] => CLS_04640 [vanT]; CLS_04660 [vanC]; CLS_04650 [vanXY]
  CLS_28870 [malR] => CLS_36610 [maeN]
  L-Glutamine is linked to CLS_12940 [glnK] (relation type not given)
  CLS_12940 [glnK] -> CLS_12950 [glnL] (phosphorylation)
  CLS_12950 [glnL] => CLS_18100 [glsA]
  CLS_21010 [yesM]/CLS_30420 [yesM] -> CLS_19720 [yesN]/CLS_20610 [yesN]/CLS_21000 [yesN] (phosphorylation)

Genes
  CLS_27270: His Kinase [K07636; EC 2.7.13.3]
  CLS_27280: Response regulators consisting of a CheY-like receiver domain and a winged-helix DNA-binding domain [K07658]
  CLS_19920: phosphate ABC transporter substrate-binding protein, PhoT family (TC 3.A.1.7.1) [K02040]
  CLS_35390: Trypsin-like serine proteases, typically periplasmic, contain C-terminal PDZ domain [K04771; EC 3.4.21.107]
  CLS_39270: Response regulators consisting of a CheY-like receiver domain and a winged-helix DNA-binding domain [K07775]
  CLS_05920: chromosomal replication initiator protein DnaA [K02313]
  CLS_39260: His Kinase [K18345; EC 2.7.13.3]
  CLS_07200: Response regulators consisting of a CheY-like receiver domain and a winged-helix DNA-binding domain [K18344]
  CLS_04690: Response regulators consisting of a CheY-like receiver domain and a winged-helix DNA-binding domain [K18349]
  CLS_04660: D-alanine--D-alanine ligase [K18856; EC 6.3.2.35]
  CLS_04650: D-alanyl-D-alanine carboxypeptidase [K18866; EC 3.4.13.22, 3.4.17.14]
  CLS_04640: alanine racemase [K18348; EC 5.1.1.18, 5.1.1.1]
  CLS_08360: Response regulator containing CheY-like receiver domain and AraC-type DNA-binding domain [K07699]
  CLS_27190: [citrate (pro-3S)-lyase] ligase [K01910; EC 6.2.1.22]
  CLS_26920: citrate lyase acyl carrier protein [K01646]
  CLS_26910: Citrate lyase beta subunit [K01644; EC 4.1.3.34]
  CLS_26900: citrate lyase, alpha subunit [K01643; EC 2.8.3.10]
  CLS_26930: holo-ACP synthase CitX [K13927; EC 2.7.7.61, 2.4.2.52]
  CLS_28870: Response regulator of citrate/malate metabolism [K11615]
  CLS_36610: Na+/citrate symporter [K11616]
  CLS_13720: Uncharacterized protein related to glutamine synthetase [K01915; EC 6.3.1.2]
  CLS_18950: L-glutamine synthetase [K01915; EC 6.3.1.2]
  CLS_35290: Response regulator containing CheY-like receiver, AAA-type ATPase, and DNA-binding domains [K07714]
  CLS_02070: tripartite ATP-independent periplasmic transporter solute receptor, DctP family [K11688]
  CLS_02080: TRAP-type C4-dicarboxylate transport system, small permease component [K11689]
  CLS_02090: TRAP transporter, DctM subunit [K11690]
  CLS_16080: TRAP transporter, DctM subunit [K11690]
  CLS_39280: TRAP transporter, DctM subunit [K11690]
  CLS_12940: Histidine kinase-, DNA gyrase B-, and HSP90-like ATPase. [K07717; EC 2.7.13.3]
  CLS_12950: FOG: CheY-like receiver [K07719]
  CLS_18100: L-glutaminase [K01425; EC 3.5.1.2]
  CLS_21010: Predicted signal transduction protein with a C-terminal ATPase domain [K07718; EC 2.7.13.3]
  CLS_30420: Histidine kinase-, DNA gyrase B-, and HSP90-like ATPase./Histidine kinase./HAMP domain. [K07718; EC 2.7.13.3]
  CLS_19720: Response regulator containing CheY-like receiver domain and AraC-type DNA-binding domain [K07720]
  CLS_20610: AraC-type DNA-binding domain-containing proteins [K07720]
  CLS_21000: two component transcriptional regulator, AraC family [K07720]
  CLS_08140: Protein-tyrosine-phosphatase [K25307; EC 3.1.3.48]
